AMP biosynthesis via salvage pathway in Enterobius vermicularis

Class: Purine metabolism. Proteins placed by automatic annotation (unreviewed entries).

Sub-pathway: AMP from adenosine
Step 1 of 1: adenosine kinase (EC 2.7.1.20). Genes: EVEC_LOCUS9980 (A0A0N4VII4)
  adenosine + ATP = AMP + ADP + H(+) [RHEA:20824]
